Xenobiotics metabolism in Haemophilus parainfluenzae HK2019
Subsystem of AGORA2 Haemophilus parainfluenzae HK2019, a genome-scale metabolic model of Haemophilus parainfluenzae HK2019, version 2.01. It holds 17 reactions and 19 genes.
Reactions are grouped by the subsystem they have in other AGORA2 strains.

1. 2-carboxybenzaldehyde dehydrogenase
   H2O + NAD+ + o-Formylbenzoic acid <-> 2 H+ + NADH + Phthalate  (cytoplasm)
   Genes: HMPREF1119_RS08885 or HMPREF1119_RS07650 or WP_005699012.1 or WP_005699320.1

2. Acetyl-CoA:chloramphenicol O3-acetyltransferase
   Acetyl-CoA + Chloramphenicol <-> Chloramphenicol 3-acetate + CoA  (cytoplasm)
   Genes: HMPREF1119_RS06890 or WP_005698566.1

3. Dichloromethane chloride-lyase (chloride-hydrolysing)
   Dichloromethane + H2O <-> 2 Hydrochloric Acid + formaldehyde  (cytoplasm)
   Genes: HMPREF1119_RS08395 or HMPREF1119_RS06610 or WP_005699130.1

4. formaldehyde:NAD+ oxidoreductase (mycothiol-formylating)
   formaldehyde + Mycothiol + NAD+ <-> H+ + NADH + S-Formylmycothiol  (cytoplasm)
   Genes: HMPREF1119_RS08885 or HMPREF1119_RS07650 or WP_005699012.1 or WP_005699320.1

5. 5-deoxy-5-fluorocytidine aminohydrolase
   5-Deoxy-5-fluorocytidine + H2O + H+ <-> 5-Deoxy-5-fluorouridine + Ammonium  (cytoplasm)
   Genes: HMPREF1119_RS03295

6. 5-fluorouridine monophosphate:diphosphate phospho-alpha-D-ribosyl-transferase
   5-Fluorouracil + H+ + 5-Phospho-alpha-D-ribose 1-diphosphate <-> 5-Fluorouridine monophosphate + Diphosphate  (cytoplasm)
   Genes: HMPREF1119_RS08165 or WP_005697544.1

7. 4-Hydroxymethylsalicylaldehyde: NAD+ Oxidoreductase
   2-Hydroxy-4-hydroxymethyl-benzaldehyde + H2O + NAD+ <-> 4-Hydroxymethylsalicylate + 2 H+ + NADH  (cytoplasm)
   Genes: HMPREF1119_RS08885 or HMPREF1119_RS07650 or WP_005699320.1 or WP_005699012.1

8. 1-Hydroxy-2-naphthaldehyde: NAD+ Oxidoreductase
   1-Hydroxy-2-naphthaldehyde + H2O + NAD+ <-> 1-Hydroxy-2-naphthoate + 2 H+ + NADH  (cytoplasm)
   Genes: WP_005699012.1 or WP_005699320.1 or HMPREF1119_RS08885 or HMPREF1119_RS07650

9. 2-hydroxy-6-oxocyclohexane-1-carbonyl-CoA hydrolase (decyclizing)
   6-Oxo-2-hydroxycyclohexane-1-carboxyl-CoA + H2O <-> 3-Hydroxypimelyl-CoA + H+  (cytoplasm)
   Genes: WP_005700016.1 or HMPREF1119_RS01060

10. 3-Isopropylbut-3-enoyl-CoA thioesterase
   3-Isopropylbut-3-enoyl-CoA + H2O <-> 3-Isopropylbut-3-enoic acid + CoA + 2 H+  (cytoplasm)
   Genes: WP_005700016.1 or HMPREF1119_RS01060

11. 2-Ketocyclohexane-1-carboxyl-CoA Hydrolase
   2-Oxocyclohexane-1-carbonyl-CoA + H2O <-> 2 H+ + Pimeloyl-CoA  (cytoplasm)
   Genes: HMPREF1119_RS01060 or WP_005700016.1

12. ATP:5-methyldeoxycytidine-5-phosphate phosphotransferase
   ATP + Deoxy-5-methylcytidylate <-> 5-Methyldeoxycytidine diphosphate + ADP  (cytoplasm)
   Genes: WP_005699771.1

13. 3-Methylsalicylaldehyde: NAD+ Oxidoreductase
   H2O + 2-Hydroxy-3-methylbenzaldehyde + NAD+ <-> 3-Methylsalicylate + 2 H+ + NADH  (cytoplasm)
   Genes: HMPREF1119_RS08885 or HMPREF1119_RS07650 or WP_005699320.1 or WP_005699012.1

14. 1-Naphthaldehyde: NAD+ Oxidoreductase
   1-Naphthaldehyde + H2O + NAD+ <-> alpha-Naphthoic acid + 2 H+ + NADH  (cytoplasm)
   Genes: WP_005699320.1 or WP_005699012.1 or HMPREF1119_RS08885 or HMPREF1119_RS07650

15. 2-Naphthaldehyde: NAD+ Oxidoreductase
   2-Naphthaldehyde + H2O + NAD+ <-> beta-Naphthoic acid + 2 H+ + NADH  (cytoplasm)
   Genes: WP_005699320.1 or WP_005699012.1 or HMPREF1119_RS08885 or HMPREF1119_RS07650

16. 6-thioinosine 5-monophosphate:NAD+ oxidoreductase
   6-Thioinosine 5-monophosphate + H2O + NAD+ <-> 6-Thioxanthine 5-monophosphate + H+ + NADH  (cytoplasm)
   Genes: WP_005697778.1

17. ATP:viomycin O-phosphotransferase
   ATP + Viomycin <-> ADP + H+ + O-Phosphoviomycin  (cytoplasm)
   Genes: WP_005698719.1 or WP_005699642.1 or HMPREF1119_RS05030

Genes: HMPREF1119_RS08885, HMPREF1119_RS07650, WP_005699012.1, WP_005699320.1, HMPREF1119_RS06890, WP_005698566.1, HMPREF1119_RS08395, HMPREF1119_RS06610, WP_005699130.1, HMPREF1119_RS03295, HMPREF1119_RS08165, WP_005697544.1, WP_005700016.1, HMPREF1119_RS01060, WP_005699771.1, WP_005697778.1, WP_005698719.1, WP_005699642.1, HMPREF1119_RS05030